Purine nucleotide biosynthesis in Vibrio superstes NBRC 103154

Class: Purine metabolism. Proteins placed by automatic annotation (unreviewed entries).

Other members. Genes: purR (VSU01S_39900, A0A511QWJ2)
